Chlorophyll biosynthesis in Solanum tuberosum

Class: Porphyrin-containing compound metabolism. Proteins placed by automatic annotation (unreviewed entries).

Member: protochlorophyllide reductase (EC 1.3.1.33). Genes: LOC102588946 (M1B8N6), LOC102599631 (M1BKE8), LOC102594293 (M1CC88)
  chlorophyllide a + NADP(+) = protochlorophyllide a + NADPH + H(+) [RHEA:11132]
Member: magnesium chelatase (EC 6.6.1.1). Genes: LOC102591731 (M1CJ43)
  protoporphyrin IX + Mg(2+) + ATP + H2O = Mg-protoporphyrin IX + ADP + phosphate + 3 H(+) [RHEA:13961]
Member: glutamate-1-semialdehyde 2,1-aminomutase (EC 5.4.3.8). Genes: LOC102593524 (M1D5Y7)
  (S)-4-amino-5-oxopentanoate = 5-aminolevulinate [RHEA:14265]
Member: magnesium-protoporphyrin IX monomethyl ester (oxidative) cyclase (EC 1.14.13.81). Genes: LOC102600334 (M1AAS7)
  Mg-protoporphyrin IX 13-monomethyl ester + 3 NADPH + 3 O2 + 2 H(+) = 3,8-divinyl protochlorophyllide a + 3 NADP(+) + 5 H2O [RHEA:33235]
Member: 3,8-divinyl protochlorophyllide a 8-vinyl-reductase (NADPH) (EC 1.3.1.75). Genes: LOC102602338 (M1C2L0)
  protochlorophyllide a + NADP(+) = 3,8-divinyl protochlorophyllide a + NADPH + H(+) [RHEA:48884]
Other members. Genes: LOC102580973 (M1AB35), LOC102595093 (M1C547)
